Isopentenyl diphosphate biosynthesis via DXP pathway in Nitratireductor indicus C115

Class: Isoprenoid biosynthesis. Proteins placed by automatic annotation (unreviewed entries).

Sub-pathway: isopentenyl diphosphate from 1-deoxy-D-xylulose 5-phosphate
Step 3 of 6: 4-(cytidine 5'-diphospho)-2-C-methyl-D-erythritol kinase (EC 2.7.1.148). Genes: ispE (NA8A_16056, K2P1W2)
  4-CDP-2-C-methyl-D-erythritol + ATP = 4-CDP-2-C-methyl-D-erythritol 2-phosphate + ADP + H(+) [RHEA:18437]
Step 4 of 6: 2-C-methyl-D-erythritol 2,4-cyclodiphosphate synthase (EC 4.6.1.12); 2-C-methyl-D-erythritol 4-phosphate cytidylyltransferase (EC 2.7.7.60). Genes: ispDF (NA8A_02615, K2P0G9)
  4-CDP-2-C-methyl-D-erythritol 2-phosphate = 2-C-methyl-D-erythritol 2,4-cyclic diphosphate + CMP [RHEA:23864]
  2-C-methyl-D-erythritol 4-phosphate + CTP + H(+) = 4-CDP-2-C-methyl-D-erythritol + diphosphate [RHEA:13429]
Step 5 of 6: (E)-4-hydroxy-3-methylbut-2-enyl-diphosphate synthase (flavodoxin) (EC 1.17.7.3). Genes: ispG (NA8A_13265, K2NW60)
  (2E)-4-hydroxy-3-methylbut-2-enyl diphosphate + oxidized [flavodoxin] + H2O + 2 H(+) = 2-C-methyl-D-erythritol 2,4-cyclic diphosphate + reduced [flavodoxin] [RHEA:43604]
Step 6 of 6: 4-hydroxy-3-methylbut-2-enyl diphosphate reductase (EC 1.17.7.4). Genes: ispH (NA8A_15831, K2P1S9)
  isopentenyl diphosphate + 2 oxidized [2Fe-2S]-[ferredoxin] + H2O = (2E)-4-hydroxy-3-methylbut-2-enyl diphosphate + 2 reduced [2Fe-2S]-[ferredoxin] + 2 H(+) [RHEA:24488]
  dimethylallyl diphosphate + 2 oxidized [2Fe-2S]-[ferredoxin] + H2O = (2E)-4-hydroxy-3-methylbut-2-enyl diphosphate + 2 reduced [2Fe-2S]-[ferredoxin] + 2 H(+) [RHEA:24825]
